A KEGG organism pathway
Organism: Blautia producta DSM 935 (Prokaryotes > Bacteria > Clostridia > Blautia)
The steps and any description are KEGG's general ones. This genome's genes are matched to them by orthology.

Reactions:
- 4-Aminobutanoate <=> Succinate semialdehyde. 4-Aminobutanoate + 2-Oxoglutarate <=> Succinate semialdehyde + L-Glutamate (R01648, EC 2.6.1.19). Catalysed by 4-aminobutyrate aminotransferase / (S)-3-amino-2-methylpropionate transaminase / 5-aminovalerate transaminase: davT (BLCOC_29890).
- L-Glutamate <=> Ammonia + 2-Oxoglutarate. L-Glutamate + NAD+ + H2O <=> 2-Oxoglutarate + Ammonia + NADH + H+ (R00243, EC 1.4.1.3). Catalysed by glutamate dehydrogenase (NAD(P)+): BLCOC_17200.
- L-Glutamate <=> Ammonia + 2-Oxoglutarate. L-Glutamate + NADP+ + H2O <=> 2-Oxoglutarate + Ammonia + NADPH + H+ (R00248, EC 1.4.1.13, 1.4.1.3, 1.4.1.4). Catalysed by glutamate dehydrogenase (NAD(P)+): BLCOC_17200; glutamate dehydrogenase (NADP+): gdh_3 (BLCOC_17910); glutamate synthase (NADPH) small chain: gltD_1 (BLCOC_23400), gltD_2 (BLCOC_27480), gltB_1 (BLCOC_53660).
- L-Glutamine + 2-Oxoglutarate => L-Glutamate. 2 L-Glutamate + NADP+ <=> L-Glutamine + 2-Oxoglutarate + NADPH + H+ (R00114, EC 1.4.1.13). Catalysed by glutamate synthase (NADPH) small chain: gltD_1, gltD_2, gltB_1.
- L-Glutamate => L-Glutamine. ATP + L-Glutamate + Ammonia <=> ADP + Orthophosphate + L-Glutamine (R00253, EC 6.3.1.2). Catalysed by glutamine synthetase: glnA_1 (BLCOC_10370), glnA1 (BLCOC_50740), glnA_2 (BLCOC_53620), glnA_3 (BLCOC_54000).
- L-Glutamine => Ammonia + L-Glutamate. L-Glutamine + H2O <=> L-Glutamate + Ammonia (R00256, EC 3.5.1.2, 6.3.5.5). Catalysed by glutaminase: glsA2 (BLCOC_22930); carbamoyl-phosphate synthase large subunit: carB_1 (BLCOC_35170), carB_2 (BLCOC_40430); carbamoyl-phosphate synthase small subunit: carA (BLCOC_40440).
- L-Glutamine => Carbamoyl phosphate. 2 ATP + L-Glutamine + HCO3- + H2O <=> 2 ADP + Orthophosphate + L-Glutamate + Carbamoyl phosphate (R00575, EC 6.3.5.5). Catalysed by carbamoyl-phosphate synthase large subunit: carB_1, carB_2; carbamoyl-phosphate synthase small subunit: carA.
- L-Glutamine => D-Glucosamine 6-phosphate. L-Glutamine + D-Fructose 6-phosphate <=> L-Glutamate + D-Glucosamine 6-phosphate (R00768, EC 2.6.1.16). Catalysed by glutamine---fructose-6-phosphate transaminase (isomerizing): glmS_2 (BLCOC_15060).
- L-Glutamine => 5-Phosphoribosylamine. 5-Phosphoribosylamine + Diphosphate + L-Glutamate <=> L-Glutamine + 5-Phospho-alpha-D-ribose 1-diphosphate + H2O (R01072, EC 2.4.2.14). Catalysed by amidophosphoribosyltransferase: purF_1 (BLCOC_16250), purF_2 (BLCOC_54010).
- L-Alanine <=> Pyruvate. L-Alanine + 2-Oxoglutarate <=> Pyruvate + L-Glutamate (R00258, EC 2.6.1.2). Catalysed by alanine-synthesizing transaminase: alaA (BLCOC_39730).
- Pyruvate => L-Alanine. L-Alanine + NAD+ + H2O <=> Pyruvate + Ammonia + NADH + H+ (R00396, EC 1.4.1.1). Catalysed by alanine dehydrogenase: ald (BLCOC_42050).
- L-Aspartate <=> Oxaloacetate. L-Aspartate + 2-Oxoglutarate <=> Oxaloacetate + L-Glutamate (R00355, EC 2.6.1.1). Catalysed by aspartate aminotransferase: aspC (BLCOC_46630).
- L-Aspartate => Oxaloacetate. L-Aspartate + H2O + Oxygen <=> Oxaloacetate + Ammonia + Hydrogen peroxide (R00357, EC 1.4.3.16). Catalysed by L-aspartate oxidase: nadB (BLCOC_44740).
- L-Aspartate => L-Asparagine. ATP + L-Aspartate + Ammonia <=> AMP + Diphosphate + L-Asparagine (R00483, EC 6.3.1.1). Catalysed by aspartate--ammonia ligase: asnA (BLCOC_08190).
- L-Asparagine => L-Aspartate. L-Asparagine + H2O <=> L-Aspartate + Ammonia (R00485, EC 3.5.1.1). Catalysed by L-asparaginase: ansA (BLCOC_04610).
- L-Aspartate => Fumarate. L-Aspartate <=> Fumarate + Ammonia (R00490, EC 4.3.1.1). Catalysed by aspartate ammonia-lyase: aspA (BLCOC_25250).
- L-Aspartate <=> D-Aspartate (R00491, EC 5.1.1.13). Catalysed by aspartate racemase: ygeA_2 (BLCOC_39480).
- L-Aspartate <=> L-Asparagine. ATP + L-Aspartate + L-Glutamine + H2O <=> AMP + Diphosphate + L-Asparagine + L-Glutamate (R00578, EC 6.3.5.4). Catalysed by asparagine synthase (glutamine-hydrolysing): asnO (BLCOC_42570).
- L-Aspartate => N6-(1,2-Dicarboxyethyl)-AMP. GTP + IMP + L-Aspartate <=> GDP + Orthophosphate + N6-(1,2-Dicarboxyethyl)-AMP (R01135, EC 6.3.4.4). Catalysed by adenylosuccinate synthase: purA (BLCOC_12480).
- N6-(1,2-Dicarboxyethyl)-AMP => Fumarate. N6-(1,2-Dicarboxyethyl)-AMP <=> Fumarate + AMP (R01083, EC 4.3.2.2). Catalysed by adenylosuccinate lyase: purB (BLCOC_12410).
- L-Aspartate => N-Carbamoyl-L-aspartate. Carbamoyl phosphate + L-Aspartate <=> Orthophosphate + N-Carbamoyl-L-aspartate (R01397, EC 2.1.3.2). Catalysed by aspartate carbamoyltransferase catalytic subunit: pyrB (BLCOC_34280); aspartate carbamoyltransferase regulatory subunit: pyrI (BLCOC_34270).
- L-Aspartate => N-(L-Arginino)succinate. ATP + L-Citrulline + L-Aspartate <=> AMP + Diphosphate + N-(L-Arginino)succinate (R01954, EC 6.3.4.5). Catalysed by argininosuccinate synthase: argG (BLCOC_15320).
- N-(L-Arginino)succinate => Fumarate. N-(L-Arginino)succinate <=> Fumarate + L-Arginine (R01086, EC 4.3.2.1). Catalysed by argininosuccinate lyase: argH_1 (BLCOC_17070), argH_2 (BLCOC_35680).

Compounds on the reference map, across all species:
Ammonia; Pyruvate; L-Glutamate; 2-Oxoglutarate; Oxaloacetate; L-Alanine; Succinate; L-Aspartate; L-Glutamine; Fumarate; L-Asparagine; Citrate; Carbamoyl phosphate; Succinate semialdehyde; 4-Aminobutanoate; D-Glucosamine 6-phosphate; D-Aspartate; N-Carbamoyl-L-aspartate; 2-Oxoglutaramate; N-Acetyl-L-aspartate; 2-Oxosuccinamate; 5-Phosphoribosylamine; N-(L-Arginino)succinate; N6-(1,2-Dicarboxyethyl)-AMP; (S)-1-Pyrroline-5-carboxylate; N-Acetylaspartylglutamate; beta-Citryl-L-glutamate; N-Acetylaspartylglutamylglutamate

Name of this pathway: Alanine, aspartate and glutamate metabolism - Blautia producta DSM 935
KEGG pathway bcoc00250
Class: Metabolism > Amino acid metabolism

Related pathways:
- Glycolysis / Gluconeogenesis; Citrate cycle (TCA cycle); Arginine biosynthesis; Purine metabolism; Pyrimidine metabolism; Glycine, serine and threonine metabolism; Monobactam biosynthesis; Lysine biosynthesis; Arginine and proline metabolism; Histidine metabolism; beta-Alanine metabolism; Cyanoamino acid metabolism; D-Amino acid metabolism; Glutathione metabolism; Amino sugar and nucleotide sugar metabolism; Pyruvate metabolism; Glyoxylate and dicarboxylate metabolism; Butanoate metabolism; C5-Branched dibasic acid metabolism; Nicotinate and nicotinamide metabolism; Pantothenate and CoA biosynthesis; Porphyrin metabolism; Nitrogen metabolism
